Glycerol degradation via glycerol kinase pathway in Algoriphagus antarcticus

Class: Polyol metabolism. Proteins placed by automatic annotation (unreviewed entries).

Sub-pathway: sn-glycerol 3-phosphate from glycerol
Step 1 of 1: glycerol kinase (EC 2.7.1.30). Genes: glpK (C8N25_103184, A0A3E0E569)
  glycerol + ATP = sn-glycerol 3-phosphate + ADP + H(+) [RHEA:21644]
